Clusters of the STRING functional association network
Organism: Papaver somniferum

Kunitz inhibitor STI-like superfamily, and A20-like zinc finger: C5167_036395, C5167_037629, C5167_012429, C5167_006293, C5167_022765, C5167_025739, C5167_025723, C5167_011726, C5167_000334, C5167_044951
Kunitz inhibitor STI-like superfamily: C5167_037629, C5167_012429, C5167_025739, C5167_025723, C5167_011726
AN1-like Zinc finger, and Atos-like, C-terminal: C5167_040483, C5167_040814, C5167_040380, C5167_017623, C5167_019534, C5167_018876, C5167_020241, C5167_014106, C5167_005014, C5167_006276, C5167_005021, C5167_006743, C5167_005865, C5167_006956, C5167_022037, C5167_022288, C5167_022660, C5167_025335, C5167_025227, C5167_048315, C5167_001997, C5167_003882, C5167_003902, C5167_042371, C5167_046949, C5167_047085
AN1-like Zinc finger, and WD40-like beta propeller: C5167_040483, C5167_040814, C5167_040380, C5167_017623, C5167_020241, C5167_014106, C5167_005014, C5167_006276, C5167_005021, C5167_005865, C5167_022660, C5167_025335, C5167_025227, C5167_048315, C5167_001997, C5167_003902, C5167_042371, C5167_047085
AN1-like Zinc finger, and WD40-like beta propeller: C5167_040483, C5167_040814, C5167_040380, C5167_017623, C5167_014106, C5167_005865, C5167_022660, C5167_025335, C5167_025227, C5167_001997, C5167_003902, C5167_042371, C5167_047085
AN1-like Zinc finger: C5167_040483, C5167_017623, C5167_014106, C5167_022660, C5167_025335, C5167_003902
Enzyme-directed rRNA pseudouridine synthesis, and GTP binding domain: C5167_037375, C5167_037636, C5167_038548, C5167_038090, C5167_039243, C5167_039941, C5167_016950, C5167_018789, C5167_019619, C5167_020722, C5167_020831, C5167_013837, C5167_014619, C5167_015093, C5167_005852, C5167_006759, C5167_022307, C5167_009302, C5167_009968, C5167_010635, C5167_010187, C5167_011173, C5167_011421, C5167_031752, C5167_033182, C5167_032674, C5167_049500, C5167_050100, C5167_000556, C5167_000592, C5167_002974, C5167_003204, C5167_043503, C5167_043899, C5167_046235, C5167_045325, C5167_046528, C5167_046723
WD40-like beta propeller, and Amino acid homeostasis: C5167_040380, C5167_025227, C5167_001997, C5167_042371, C5167_047085
Atos-like, C-terminal, and Coiled-coil domain-containing protein R3HC1/R3HCL: C5167_019534, C5167_018876, C5167_006743, C5167_022037, C5167_022288, C5167_046949
Mixed, incl. Enzyme-directed rRNA pseudouridine synthesis, and GTP-binding protein, ribosome biogenesis, YsxC: C5167_037375, C5167_038548, C5167_038090, C5167_039243, C5167_016950, C5167_018789, C5167_019619, C5167_020722, C5167_020831, C5167_013837, C5167_015093, C5167_005852, C5167_006759, C5167_022307, C5167_009302, C5167_009968, C5167_010635, C5167_011173, C5167_011421, C5167_031752, C5167_033182, C5167_050100, C5167_000556, C5167_000592, C5167_002974, C5167_003204, C5167_043503, C5167_043899, C5167_046235, C5167_045325, C5167_046528
Mixed, incl. Alpha-ketoglutarate-dependent dioxygenase AlkB-like superfamily, and mRNA methylation: C5167_037608, C5167_037763, C5167_037776, C5167_019496, C5167_018792, C5167_019608, C5167_012164, C5167_014301, C5167_013316, C5167_015292, C5167_013982, C5167_004608, C5167_006181, C5167_022657, C5167_022671, C5167_023402, C5167_025452, C5167_025013, C5167_010063, C5167_010321, C5167_010338, C5167_032595, C5167_032787, C5167_032752, C5167_034274, C5167_048146, C5167_049310, C5167_049398, C5167_002373, C5167_001423, C5167_003879, C5167_003327, C5167_042196, C5167_045288, C5167_046094, C5167_046677, C5167_046116, C5167_046678, C5167_047078, C5167_046948
Alpha-ketoglutarate-dependent dioxygenase AlkB-like superfamily, and mRNA methylation: C5167_037608, C5167_037776, C5167_019496, C5167_018792, C5167_019608, C5167_012164, C5167_014301, C5167_013316, C5167_013982, C5167_004608, C5167_006181, C5167_022657, C5167_023402, C5167_025452, C5167_025013, C5167_010063, C5167_010338, C5167_032595, C5167_032787, C5167_032752, C5167_048146, C5167_049310, C5167_049398, C5167_002373, C5167_001423, C5167_003879, C5167_003327, C5167_042196, C5167_045288, C5167_046677, C5167_046116, C5167_046678, C5167_047078, C5167_046948
mRNA methylation, and Alpha-ketoglutarate-dependent dioxygenase AlkB-like superfamily: C5167_018792, C5167_019608, C5167_012164, C5167_014301, C5167_013316, C5167_013982, C5167_004608, C5167_006181, C5167_023402, C5167_025452, C5167_010063, C5167_032595, C5167_032752, C5167_048146, C5167_049310, C5167_049398, C5167_002373, C5167_001423, C5167_003879, C5167_042196, C5167_045288, C5167_047078, C5167_046948
Mixed, incl. mRNA editing complex, and WTAP/Mum2p family: C5167_012164, C5167_013316, C5167_013982, C5167_004608, C5167_006181, C5167_023402, C5167_025452, C5167_032752, C5167_048146, C5167_049310, C5167_002373, C5167_003879, C5167_042196, C5167_045288, C5167_047078, C5167_046948
mRNA editing complex, and WTAP/Mum2p family: C5167_013316, C5167_006181, C5167_023402, C5167_025452, C5167_032752, C5167_048146, C5167_049310, C5167_003879, C5167_047078, C5167_046948
mRNA editing complex, and WTAP/Mum2p family: C5167_013316, C5167_006181, C5167_032752, C5167_047078, C5167_046948
DNA oxidative demethylase ALKBH2, and Alpha-ketoglutarate-dependent dioxygenase alkB homologue 4: C5167_018792, C5167_019608, C5167_010063, C5167_032595, C5167_049398
Mixed, incl. Enzyme-directed rRNA pseudouridine synthesis, and GTP-binding protein, ribosome biogenesis, YsxC: C5167_037375, C5167_038548, C5167_038090, C5167_039243, C5167_018789, C5167_019619, C5167_020722, C5167_020831, C5167_013837, C5167_015093, C5167_005852, C5167_006759, C5167_022307, C5167_009302, C5167_009968, C5167_010635, C5167_011173, C5167_031752, C5167_033182, C5167_050100, C5167_000556, C5167_003204, C5167_043503, C5167_043899, C5167_046235, C5167_045325
Mixed, incl. RNA demethylase ALKBH9B/ALKBH10B-like, and Alpha-ketoglutarate-dependent dioxygenase alkB homologue 6: C5167_037608, C5167_037776, C5167_022657, C5167_025013, C5167_032787, C5167_003327, C5167_046678
Afadin/alpha-actinin-binding, and mRNA stabilization: C5167_037763, C5167_015292, C5167_022671, C5167_010321, C5167_034274
Histone demethylase JHDM2-like, and UHRF1/2-like: C5167_041012, C5167_041238, C5167_017522, C5167_018310, C5167_020125, C5167_012715, C5167_012906, C5167_013431, C5167_004494, C5167_006790, C5167_022240, C5167_024407, C5167_009449, C5167_034666, C5167_048887, C5167_000967, C5167_000713, C5167_001171, C5167_001400, C5167_001944, C5167_042550, C5167_003601, C5167_042506, C5167_044211, C5167_045962, C5167_045122, C5167_045671
Histone demethylase JHDM2-like, and YT521-B-like domain: C5167_041238, C5167_018310, C5167_020125, C5167_012715, C5167_012906, C5167_013431, C5167_024407, C5167_009449, C5167_048887, C5167_000967, C5167_001171, C5167_001400, C5167_001944, C5167_042550, C5167_003601, C5167_042506, C5167_044211, C5167_045962, C5167_045122, C5167_045671
Histone demethylase JHDM2-like, and YT521-B-like domain: C5167_041238, C5167_018310, C5167_020125, C5167_012715, C5167_012906, C5167_048887, C5167_000967, C5167_001171, C5167_001944, C5167_042550, C5167_003601, C5167_042506, C5167_045671
YT521-B-like domain, and Histone demethylase JHDM2-like: C5167_012906, C5167_000967, C5167_001944, C5167_042550, C5167_042506, C5167_045671
Mixed, incl. GTP-binding protein, ribosome biogenesis, YsxC, and SpoU rRNA Methylase family: C5167_037375, C5167_038548, C5167_039243, C5167_018789, C5167_019619, C5167_020722, C5167_020831, C5167_013837, C5167_015093, C5167_005852, C5167_022307, C5167_009968, C5167_010635, C5167_031752, C5167_033182, C5167_050100, C5167_003204, C5167_043503, C5167_043899, C5167_046235, C5167_045325
SAD/SRA domain, and Histone demethylase JHDM2-like: C5167_013431, C5167_009449, C5167_001400, C5167_045962, C5167_045122
UHRF1/2-like, and DNA (cytosine-5)-methyltransferase 1, replication foci domain: C5167_041012, C5167_017522, C5167_004494, C5167_006790, C5167_000713
Mixed, incl. GTP-binding protein, ribosome biogenesis, YsxC, and SpoU rRNA Methylase family: C5167_037375, C5167_038548, C5167_039243, C5167_018789, C5167_020722, C5167_020831, C5167_015093, C5167_005852, C5167_009968, C5167_033182, C5167_050100, C5167_003204, C5167_043503, C5167_043899, C5167_046235, C5167_045325
Mixed, incl. Gamma-aminobutyric acid transport, and MICOS complex subunit Mic10: C5167_038396, C5167_039193, C5167_018867, C5167_019009, C5167_019535, C5167_021228, C5167_021229, C5167_012510, C5167_012945, C5167_013466, C5167_005404, C5167_005405, C5167_005402, C5167_021736, C5167_007188, C5167_023139, C5167_023140, C5167_024194, C5167_025563, C5167_009246, C5167_031761, C5167_033830, C5167_035136, C5167_048913, C5167_000462, C5167_003076, C5167_003310, C5167_043912, C5167_044364, C5167_046418, C5167_046124
Gamma-aminobutyric acid transport, and MICOS complex subunit Mic10: C5167_019009, C5167_021228, C5167_021229, C5167_012510, C5167_012945, C5167_013466, C5167_005404, C5167_005405, C5167_005402, C5167_007188, C5167_023139, C5167_023140, C5167_024194, C5167_025563, C5167_033830, C5167_035136, C5167_048913, C5167_000462, C5167_003076, C5167_043912, C5167_046418
Gamma-aminobutyric acid transport: C5167_021229, C5167_005404, C5167_005405, C5167_005402, C5167_023139, C5167_023140, C5167_024194, C5167_033830, C5167_003076, C5167_043912
Alanine transport, and Gamma-aminobutyric acid transport: C5167_021229, C5167_005404, C5167_005402, C5167_024194, C5167_033830
Mixed, incl. MICOS complex subunit Mic10, and Chaperone protein DnaJ 13: C5167_019009, C5167_012510, C5167_012945, C5167_013466, C5167_007188, C5167_025563, C5167_035136, C5167_048913, C5167_000462, C5167_046418
MICOS complex subunit Mic10, and NADH dehydrogenase complex: C5167_019009, C5167_012510, C5167_012945, C5167_013466, C5167_000462
Mixed, incl. GTP-binding protein, ribosome biogenesis, YsxC, and Pseudouridine synthase, TruD: C5167_038548, C5167_018789, C5167_020722, C5167_020831, C5167_009968, C5167_033182, C5167_050100, C5167_003204, C5167_043899, C5167_046235, C5167_045325
Mixed, incl. RNA polymerase sigma-70 region 2, and Protein of unknown function DUF1118: C5167_021736, C5167_009246, C5167_031761, C5167_003310, C5167_044364, C5167_046124
Mixed, incl. Pseudouridine synthase, TruD, and Negative regulation of ribosome biogenesis: C5167_038548, C5167_020722, C5167_033182, C5167_046235, C5167_045325
Mixed, incl. Phloem protein 2, and Glycoside hydrolase, family 3, N-terminal domain superfamily: C5167_037076, C5167_040418, C5167_040413, C5167_040398, C5167_040459, MLO-3, MLO-4, MLO-6, C5167_017715, C5167_017720, C5167_017721, C5167_017713, C5167_019397, C5167_012017, C5167_015617, C5167_005916, C5167_005920, MLO-10, C5167_022612, C5167_024103, C5167_025250, C5167_025285, C5167_025261, C5167_025276, C5167_008562, C5167_031974, C5167_033839, C5167_033201, C5167_003110, C5167_003153, C5167_043279, C5167_047119, MLO-23
Mixed, incl. Phloem protein 2, and Glycoside hydrolase, family 3, N-terminal domain superfamily: C5167_037076, C5167_040418, C5167_040413, C5167_040398, C5167_040459, MLO-3, MLO-4, MLO-6, C5167_017715, C5167_017720, C5167_017721, C5167_017713, C5167_012017, C5167_015617, MLO-10, C5167_024103, C5167_025250, C5167_025285, C5167_025261, C5167_008562, C5167_031974, C5167_033839, C5167_033201, C5167_003110, C5167_003153, C5167_043279, C5167_047119, MLO-23
Mixed, incl. Glycoside hydrolase, family 3, N-terminal domain superfamily, and Calmodulin-binding: C5167_037076, C5167_040418, C5167_040459, MLO-3, MLO-4, MLO-6, C5167_017715, C5167_017720, C5167_017721, C5167_017713, C5167_012017, C5167_015617, MLO-10, C5167_024103, C5167_025250, C5167_008562, C5167_031974, C5167_033839, C5167_033201, C5167_003110, C5167_003153, C5167_047119, MLO-23
